Starch and sucrose metabolism - Lawsonibacter asaccharolyticus
KEGG pathway lasa00500
Organism: Lawsonibacter asaccharolyticus (Prokaryotes > Bacteria > Clostridia > Lawsonibacter)
Genes are placed on KEGG's reference pathway by orthology. The organism may not use every step.
Class: Metabolism > Carbohydrate metabolism

[Glycogen biosynthesis, glucose-1P => glycogen/starch (module M00854, complete in this genome)]
1) D-Glucose 1-phosphate => UDP-glucose. Reaction R00289. No gene is listed for this step.
2) UDP-glucose => Amylose. Reaction R00292. No gene is listed for this step.
3) From the substrate of step 1: D-Glucose 1-phosphate => ADP-glucose. ATP + D-Glucose 1-phosphate <=> Diphosphate + ADP-glucose (R00948, EC 2.7.7.27). Catalysed by glucose-1-phosphate adenylyltransferase: glgD (L9O85_01665), L9O85_01670.
4) ADP-glucose => Amylose. ADP-glucose + Amylose <=> ADP + Amylose (R02421, EC 2.4.1.21). Catalysed by starch synthase: glgA (L9O85_01660).
5) Amylose <=> Starch (R02110, EC 2.4.1.18). Catalysed by 1,4-alpha-glucan branching enzyme: glgB (L9O85_01675).

[Glycogen degradation, glycogen => glucose-6P (module M00855, partly present)]
1) Starch => D-Glucose 1-phosphate. Starch + Orthophosphate <=> Amylose + D-Glucose 1-phosphate (R02111, EC 2.4.1.1). Catalysed by glycogen phosphorylase: L9O85_01655; 4-alpha-glucanotransferase: L9O85_12795.
2) D-Glucose 1-phosphate <=> D-Glucose 6-phosphate (R08639, EC 5.4.2.2). Catalysed by phosphoglucomutase: L9O85_01890, L9O85_12235.

[Further reactions]
* D-Glucose => D-Glucose 6-phosphate. ATP + D-Glucose <=> ADP + D-Glucose 6-phosphate (R00299, EC 2.7.1.2). Catalysed by glucokinase: L9O85_10120.
* beta-D-Glucose 1-phosphate <=> D-Glucose 6-phosphate (R11310, EC 5.4.2.6). Catalysed by beta-phosphoglucomutase: pgmB (L9O85_03230).
* D-Glucose 6-phosphate <=> D-Fructose 6-phosphate (R00771, EC 5.3.1.9). Catalysed by glucose-6-phosphate isomerase: L9O85_14305.
* Maltose => D-Glucose + Amylose. Amylose + n D-Glucose <=> n Maltose (R05196, EC 2.4.1.25). Catalysed by 4-alpha-glucanotransferase: L9O85_12795.
* D-Fructose => D-Fructose 6-phosphate. ATP + D-Fructose <=> ADP + D-Fructose 6-phosphate (R00760, EC 2.7.1.4). Catalysed by fructokinase: L9O85_01335.

[Modules complete in this genome]
* Glycogen biosynthesis, glucose-1P => glycogen/starch (M00854)
